Organism: Penicillium antarcticum. Proteins placed by automatic annotation (unreviewed entries).

Sub-pathway: L-homocysteine from S-adenosyl-L-homocysteine
Step 1 of 1: adenosylhomocysteinase (EC 3.13.2.1). Genes: PENANT_c057G11004 (A0A1V6PR99)
  S-adenosyl-L-homocysteine + H2O = L-homocysteine + adenosine [RHEA:21708]

Pathway: L-homocysteine biosynthesis (amino-acid biosynthesis) in Penicillium antarcticum.
